Pathway: beta-Alanine metabolism - Enterococcus saccharolyticus
KEGG pathway esy00410
Organism: Enterococcus saccharolyticus (Prokaryotes > Bacteria > Bacilli > Enterococcus)
The steps and any description are KEGG's general ones. This genome's genes are matched to them by orthology.
Only part of this genome's gene assignments is listed here.
Class: Metabolism > Metabolism of other amino acids

[Reactions]
- beta-Alanine <=> 3-Oxopropanoate. beta-Alanine + 2-Oxoglutarate <=> 3-Oxopropanoate + L-Glutamate (R00908, EC 2.6.1.120). Catalysed by beta-alanine---2-oxoglutarate transaminase: ACMHDP_00225.
